Organism: Helicobacter mehlei. Proteins placed by automatic annotation (unreviewed entries).

Sub-pathway: GMP from XMP (L-Gln route)
Step 1 of 1: GMP synthase (glutamine-hydrolyzing) (EC 6.3.5.2). Genes: guaA (FNE76_04970, A0A553UUA4)
  XMP + L-glutamine + ATP + H2O = GMP + L-glutamate + AMP + diphosphate + 2 H(+) [RHEA:11680]

Pathway: GMP biosynthesis (purine metabolism) in Helicobacter mehlei.
